Pathway: Pyruvate metabolism - Streptomyces griseoincarnatus
KEGG pathway sgro00620
Organism: Streptomyces griseoincarnatus (Prokaryotes > Bacteria > Actinomycetota > Streptomyces)
Genes are placed on KEGG's reference pathway by orthology. The organism may not use every step.
Class: Metabolism > Carbohydrate metabolism

[Pyruvate oxidation, pyruvate => acetyl-CoA (module M00307, complete in this genome)]
Step 1: Pyruvate + Thiamin diphosphate => 2-(alpha-Hydroxyethyl)thiamine diphosphate. Pyruvate + Thiamin diphosphate <=> 2-(alpha-Hydroxyethyl)thiamine diphosphate + CO2 (R00014, EC 1.2.4.1). Catalysed by pyruvate dehydrogenase E1 component: aceE (UBV09_09210), aceE (UBV09_10125).
Step 2: 2-(alpha-Hydroxyethyl)thiamine diphosphate + Enzyme N6-(lipoyl)lysine <=> [Dihydrolipoyllysine-residue acetyltransferase] S-acetyldihydrolipoyllysine + Thiamin diphosphate (R03270, EC 1.2.4.1). Catalysed by pyruvate dehydrogenase E1 component: aceE.
Step 3: [Dihydrolipoyllysine-residue acetyltransferase] S-acetyldihydrolipoyllysine <=> Acetyl-CoA + Enzyme N6-(dihydrolipoyl)lysine. Acetyl-CoA + Enzyme N6-(dihydrolipoyl)lysine <=> CoA + [Dihydrolipoyllysine-residue acetyltransferase] S-acetyldihydrolipoyllysine (R02569, EC 2.3.1.12). Catalysed by pyruvate dehydrogenase E2 component (dihydrolipoyllysine-residue acetyltransferase): sucB (UBV09_09200).
* Alternative to steps 1-3: Pyruvate => Acetyl-CoA. Pyruvate + CoA + NAD+ <=> Acetyl-CoA + CO2 + NADH + H+ (R00209, EC 1.2.1.104). Catalysed by pyruvate dehydrogenase E1 component: aceE; dihydrolipoyl dehydrogenase: lpdA (UBV09_09195); pyruvate dehydrogenase E2 component (dihydrolipoyllysine-residue acetyltransferase): sucB. Alternatively: 2 Reduced ferredoxin + Acetyl-CoA + CO2 + 2 H+ <=> 2 Oxidized ferredoxin + Pyruvate + CoA (R01196, EC 1.2.7.11). Catalysed by 2-oxoglutarate/2-oxoacid ferredoxin oxidoreductase subunit alpha: UBV09_19805, UBV09_33210; 2-oxoglutarate/2-oxoacid ferredoxin oxidoreductase subunit beta: UBV09_19800, UBV09_33215.
Step 4: Enzyme N6-(dihydrolipoyl)lysine <=> Enzyme N6-(lipoyl)lysine. Enzyme N6-(dihydrolipoyl)lysine + NAD+ <=> Enzyme N6-(lipoyl)lysine + NADH + H+ (R07618, EC 1.8.1.4). Catalysed by dihydrolipoyl dehydrogenase: lpdA.

[Phosphate acetyltransferase-acetate kinase pathway, acetyl-CoA => acetate (module M00579, complete in this genome)]
Step 1: Acetyl-CoA <=> Acetyl phosphate. Acetyl-CoA + Orthophosphate <=> CoA + Acetyl phosphate (R00230, EC 2.3.1.8). Catalysed by phosphate acetyltransferase: pta (UBV09_23635).
Step 2: Acetyl phosphate <=> Acetate. ATP + Acetate <=> ADP + Acetyl phosphate (R00315, EC 2.7.2.1). Catalysed by acetate kinase: UBV09_23630.

[CAM (Crassulacean acid metabolism), dark (module M00168, complete in this genome)]
Step 1: Phosphoenolpyruvate + CO2 => Oxaloacetate. Orthophosphate + Oxaloacetate <=> H2O + Phosphoenolpyruvate + CO2 (R00345, EC 4.1.1.31). Catalysed by phosphoenolpyruvate carboxylase: ppc (UBV09_13845).
Step 2: Oxaloacetate <=> (S)-Malate. (S)-Malate + NAD+ <=> Oxaloacetate + NADH + H+ (R00342, EC 1.1.1.37). Catalysed by malate dehydrogenase: UBV09_20815.

[Further reactions]
* Pyruvate <=> Phosphoenolpyruvate. ATP + Pyruvate + Orthophosphate <=> AMP + Phosphoenolpyruvate + Diphosphate (R00206, EC 2.7.9.1). Catalysed by pyruvate, orthophosphate dikinase: ppdK (UBV09_00955), ppdK (UBV09_10690).
* Phosphoenolpyruvate => Pyruvate. ATP + Pyruvate <=> ADP + Phosphoenolpyruvate (R00200, EC 2.7.1.40). Catalysed by pyruvate kinase: pyk (UBV09_08400), pyk (UBV09_23625).
* Acetyl phosphate => Acetate. Acetyl phosphate + H2O <=> Acetate + Orthophosphate (R00317, EC 3.6.1.7). Catalysed by acylphosphatase: UBV09_24395.
* Acetyl-CoA + Formate <=> Pyruvate. Acetyl-CoA + Formate <=> CoA + Pyruvate (R00212, EC 2.3.1.54). Catalysed by formate C-acetyltransferase: pflB (UBV09_01665).
* Acetate <=> Acetyl adenylate. ATP + Acetate <=> Diphosphate + Acetyl adenylate (R00316, EC 6.2.1.1). Catalysed by acetyl-CoA synthetase: acs (UBV09_18300), UBV09_27400.
* Acetyl adenylate <=> Acetyl-CoA. Acetyl adenylate + CoA <=> AMP + Acetyl-CoA (R00236, EC 6.2.1.1). Catalysed by acetyl-CoA synthetase: acs, UBV09_27400.
* Acetyl-CoA => Acetoacetyl-CoA. 2 Acetyl-CoA <=> CoA + Acetoacetyl-CoA (R00238, EC 2.3.1.9). Catalysed by acetyl-CoA C-acetyltransferase: UBV09_13605, UBV09_19395, UBV09_23525, UBV09_29590.
* Acetyl-CoA => (R)-2-Hydroxybutane-1,2,4-tricarboxylate. Acetyl-CoA + H2O + 2-Oxoglutarate <=> (R)-2-Hydroxybutane-1,2,4-tricarboxylate + CoA (R00271, EC 2.3.3.14). Catalysed by homocitrate synthase NifV: UBV09_09700.
* Acetyl-CoA => (S)-Malate. (S)-Malate + CoA <=> Acetyl-CoA + H2O + Glyoxylate (R00472, EC 2.3.3.9). Catalysed by malate synthase: aceB (UBV09_27625).
* (S)-Malate <=> Pyruvate. (S)-Malate + NAD+ <=> Pyruvate + CO2 + NADH + H+ (R00214, EC 1.1.1.38). Catalysed by malate dehydrogenase (oxaloacetate-decarboxylating): UBV09_12970, UBV09_22815.
* Pyruvate => Oxaloacetate. ATP + Pyruvate + HCO3- <=> ADP + Orthophosphate + Oxaloacetate (R00344, EC 6.4.1.1). Catalysed by pyruvate carboxylase: UBV09_01955.
* Pyruvate => Acetate. Pyruvate + Ubiquinone + H2O <=> Acetate + Ubiquinol + CO2 (R03145, EC 1.2.5.1). Catalysed by pyruvate dehydrogenase (quinone): UBV09_27255, UBV09_27900.
* Acetyl-CoA => Malonyl-CoA. ATP + Acetyl-CoA + HCO3- <=> ADP + Orthophosphate + Malonyl-CoA (R00742, EC 6.4.1.2). Catalysed by acetyl-CoA/propionyl-CoA/long-chain acyl-CoA carboxylase, biotin carboxylase, biotin carboxyl carrier protein: UBV09_21310.
* Acetyl-CoA => alpha-Isopropylmalate. alpha-Isopropylmalate + CoA <=> Acetyl-CoA + 3-Methyl-2-oxobutanoic acid + H2O (R01213, EC 2.3.3.13). Catalysed by 2-isopropylmalate synthase: leuA (UBV09_10830), cimA (UBV09_24120).
* (R)-Lactate <=> Pyruvate. (R)-Lactate + NAD+ <=> Pyruvate + NADH + H+ (R00704, EC 1.1.1.28). Catalysed by D-lactate dehydrogenase: UBV09_08915.
* Phosphoenolpyruvate => Pyruvate. Nucleoside triphosphate + Pyruvate <=> NDP + Phosphoenolpyruvate (R02320, EC 2.7.1.40). Catalysed by pyruvate kinase: pyk.
* Oxaloacetate <=> Phosphoenolpyruvate. GTP + Oxaloacetate <=> GDP + Phosphoenolpyruvate + CO2 (R00431, EC 4.1.1.32). Catalysed by phosphoenolpyruvate carboxykinase (GTP): UBV09_21490.
* Oxaloacetate <=> Phosphoenolpyruvate. ITP + Oxaloacetate <=> IDP + Phosphoenolpyruvate + CO2 (R00726, EC 4.1.1.32). Catalysed by phosphoenolpyruvate carboxykinase (GTP): UBV09_21490.
* (S)-Malate <=> Fumarate. (S)-Malate <=> Fumarate + H2O (R01082, EC 4.2.1.2). Catalysed by fumarate hydratase, class I: UBV09_21840; fumarate hydratase, class II: UBV09_21830.
* (S)-Lactate => Acetate. (S)-Lactate + Oxygen <=> Acetate + CO2 + H2O (R00319, EC 1.13.12.4). Catalysed by lactate 2-monooxygenase: UBV09_31360.
* Ethanol <=> Acetaldehyde. Ethanol + NADP+ <=> Acetaldehyde + NADPH + H+ (R00746, EC 1.1.1.2). Catalysed by alcohol dehydrogenase (NADP+): UBV09_21385, UBV09_30575.
* Acetaldehyde <=> Acetyl-CoA. Acetaldehyde + CoA + NAD+ <=> Acetyl-CoA + NADH + H+ (R00228, EC 1.2.1.10). Catalysed by acetaldehyde dehydrogenase / alcohol dehydrogenase: adhE (UBV09_01680).
* Acetaldehyde <=> Acetate. Acetaldehyde + NAD+ + H2O <=> Acetate + NADH + H+ (R00710, EC 1.2.1.3). Catalysed by aldehyde dehydrogenase (NAD+): UBV09_06810, UBV09_18540, UBV09_21270.
* Ethanol <=> Acetaldehyde. Ethanol + NAD+ <=> Acetaldehyde + NADH + H+ (R00754, EC 1.1.1.1). Catalysed by alcohol dehydrogenase: UBV09_03475; S-(hydroxymethyl)glutathione dehydrogenase / alcohol dehydrogenase: UBV09_06805; acetaldehyde dehydrogenase / alcohol dehydrogenase: adhE; alcohol dehydrogenase, propanol-preferring: adhP (UBV09_01785).
* (R)-S-Lactoylglutathione => (R)-Lactate. (R)-S-Lactoylglutathione + H2O <=> Glutathione + (R)-Lactate (R01736, EC 3.1.2.6). Catalysed by hydroxyacylglutathione hydrolase: UBV09_05750.

[Modules complete in this genome]
* Phosphate acetyltransferase-acetate kinase pathway, acetyl-CoA => acetate (M00579)
* CAM (Crassulacean acid metabolism), dark (M00168)
* Pyruvate oxidation, pyruvate => acetyl-CoA (M00307)
